Organism: Manihot esculenta
Source: MapMan bin assignment (MapMan store resource 540)

Genes assigned to this bin (4):
- LOC110599692 (histone deacetylase 6)
- LOC110611852 (histone deacetylase 19)
- LOC110612114 (histone deacetylase 8)
- LOC110613414 (histone deacetylase 9)

MapMan bin: Chromatin organisation > post-translational histone modification > histone acetylation > HD1-type histone deacetylase family > class-I histone deacetylase activities > histone deacetylase (HDA8)
Identifier: 12.3.2.3.1.4
Parent bin: Chromatin organisation > post-translational histone modification > histone acetylation > HD1-type histone deacetylase family > class-I histone deacetylase activities
